# External stimuli response > temperature > heat response

Organism: Citrus clementina
Source: MapMan bin assignment (PLAZA 5.0)

External stimuli response > temperature > heat response > monogalactosyldiacylglycerol lipase (HIL1) (1):
- LOC18031780 (uncharacterized LOC18031780)

External stimuli response > temperature > heat response > cytosolic chaperone (Hsp101) (1):
LOC18050320

External stimuli response > temperature > heat response > organellar chaperone (Clp-p/Clp-m) (2):
LOC18039875 LOC18053750

Identifier: 26.4.2
Parent bin: External stimuli response > temperature
Child terms with annotated genes: External stimuli response > temperature > heat response > monogalactosyldiacylglycerol lipase (HIL1) (1); External stimuli response > temperature > heat response > cytosolic chaperone (Hsp101) (1); External stimuli response > temperature > heat response > organellar chaperone (Clp-p/Clp-m) (2)
